Molybdopterin biosynthesis in Desulfoglaeba alkanexedens ALDC

Genome GCF_005377625.1 (Thermodesulfobacteriota); 10 of 12 orthologous groups present.

- ModA, ABC-type molybdate transport system, periplasmic component (COG0725): FDQ92_RS02465 (WP_170180142.1, 309 aa)
- MoaA, GTP 3',8-cyclase MoaA (COG2896; EC 4.1.99.22): FDQ92_RS02990 (WP_246041813.1, 449 aa), FDQ92_RS14275 (WP_137425515.1, 343 aa)
- MoaC, Molybdenum cofactor biosynthesis enzyme MoaC (COG0315; EC 4.6.1.17): FDQ92_RS06435 (WP_137423815.1, 161 aa)
- MoaE, Molybdopterin synthase catalytic subunit MoaE (COG0314; EC 2.8.1.12): FDQ92_RS03470 (WP_246041823.1, 132 aa)
- MoaD, Molybdopterin synthase sulfur carrier subunit MoaD (COG1977; EC 2.8.1.12): FDQ92_RS05910 (WP_137423725.1, 79 aa), FDQ92_RS09015 (WP_137424335.1, 90 aa)
- MobA, Molybdopterin-guanine dinucleotide biosynthesis protein A (COG0746; EC 2.7.7.77): FDQ92_RS08470 (WP_170180257.1, 193 aa)
- MobB, Molybdopterin-guanine dinucleotide biosynthesis adapter protein (COG1763): FDQ92_RS08465 (WP_137424157.1, 219 aa)
- ThiF, Molybdopterin biosynthesis adenylyltransferase (COG0476; EC 2.7.7.80): FDQ92_RS01660 (WP_137422988.1, 278 aa)
- MoeA, Molybdopterin Mo-transferase (COG0303; EC 2.10.1.1): FDQ92_RS04730 (WP_137423512.1, 545 aa), FDQ92_RS08475 (WP_170180258.1, 419 aa), FDQ92_RS09730 (WP_137424571.1, 652 aa), FDQ92_RS10235 (WP_137424731.1, 415 aa)
- MoaB, Molybdopterin adenylyltransferase MoaB/MogA (COG0521; EC 2.7.7.75): FDQ92_RS00885 (WP_246041784.1, 175 aa)
Not found in this genome: ModB (COG4149), ModC (COG4148)
